Organism: Allomeiothermus silvanus DSM 9946. Proteins placed by automatic annotation (unreviewed entries).

Sub-pathway: S-adenosyl-L-methionine from L-methionine
Step 1 of 1: methionine adenosyltransferase (EC 2.5.1.6). Genes: metK (Mesil_3116, D7BE90)
  L-methionine + ATP + H2O = S-adenosyl-L-methionine + phosphate + diphosphate [RHEA:21080]

Pathway: S-adenosyl-L-methionine biosynthesis (amino-acid biosynthesis) in Allomeiothermus silvanus DSM 9946.
